LPS lipid A biosynthesis in Mesorhizobium loti

Class: Bacterial outer membrane biogenesis. Proteins placed by automatic annotation (unreviewed entries).

Member: UDP-N-acetylglucosamine diphosphorylase (EC 2.7.7.23); glucosamine-1-phosphate N-acetyltransferase (EC 2.3.1.157). Genes: glmU (C8D77_1172, A0A8E2W6I8)
  N-acetyl-alpha-D-glucosamine 1-phosphate + UTP + H(+) = UDP-N-acetyl-alpha-D-glucosamine + diphosphate [RHEA:13509]
  alpha-D-glucosamine 1-phosphate + acetyl-CoA = N-acetyl-alpha-D-glucosamine 1-phosphate + CoA + H(+) [RHEA:13725]
Member: glucosamine-1-phosphate N-acetyltransferase (EC 2.3.1.157); UDP-N-acetylglucosamine diphosphorylase (EC 2.7.7.23). Genes: glmU (AU467_13495, A0A117N4H7)
  alpha-D-glucosamine 1-phosphate + acetyl-CoA = N-acetyl-alpha-D-glucosamine 1-phosphate + CoA + H(+) [RHEA:13725]
  N-acetyl-alpha-D-glucosamine 1-phosphate + UTP + H(+) = UDP-N-acetyl-alpha-D-glucosamine + diphosphate [RHEA:13509]
Member: UDP-3-O-(3-hydroxymyristoyl)glucosamine N-acyltransferase (EC 2.3.1.191). Genes: lpxD (AU467_06600, A0A101KPP2), lpxD (C8D77_10838, A0A8E2W9L5)
  a UDP-3-O-[(3R)-3-hydroxyacyl]-alpha-D-glucosamine + a (3R)-hydroxyacyl-[ACP] = a UDP-2-N,3-O-bis[(3R)-3-hydroxyacyl]-alpha-D-glucosamine + holo-[ACP] + H(+) [RHEA:53836]
